Lipopolysaccharide biosynthesis in Nocardia exalbida NBRC 100660
Subsystem of 1206729.4 (emmamglass/ProbioticsAndWomensHealth), a genome-scale metabolic model of Nocardia exalbida NBRC 100660. It holds 9 reactions and 9 genes.
The model file names no subsystems; reactions are grouped by the subsystem or pathway that their identifiers have in BiGG, VMH, KEGG or MetaCyc, so a group may be only a fragment of its pathway.
The model names genes by KEGG entries, such as hpk:Hprae_0257. These are probably homologs, not this organism's own genes.

1. LAUROYLACYLTRAN-RXN (rxn20026_c), EC 2.3.1.-, 2.3.1.241
   kdo2-lipid iva + Dodecanoyl-ACP ⇌ Lauroyl-KDO2-lipid IV(A) + ACP  (cytosol)
   Genes: hpk:Hprae_0257 or gme:Gmet_1688

2. D-Glycero-Alpha-D-Manno-Heptose 1,7-Bisphosphate 7-Phosphohydrolase (rxn16613_c), EC 3.1.3.83
   (5R)-5-[(1R)-1-hydroxy-2-(phosphonatooxy)ethyl]-1-O-phosphonato-alpha-D-lyxopyranose + H2O ⇌ 1-O-phosphonato-D-glycero-alpha-D-manno-heptopyranose + Phosphate  (cytosol)
   Genes: nfa:NFA_23940

3. Udp-2,3-Bis(3-Hydroxytetradecanoyl)Glucosamine:2,3-Bis-(3-Hydroxytetradecanoyl)-Alpha-D-Glucosaminyl-1-Phosphate 2,3-Bis(3-Hydroxytetradecanoyl)-Glucosaminyltransferase (rxn03159_c), EC 2.4.1.182
   UDP-2,3-bis(3-hydroxytetradecanoyl)glucosamine + Lipid X ⇌ Lipid A disaccharide + UDP  (cytosol)
   Genes: bacc:BRDCF_p905

4. Lipid-A 4'-Kinase (rxn27286_c), EC 2.7.1.130
   ATP + Lipid A disaccharide ⇌ ADP + H+ + Lipid IV(A)  (cytosol)
   Genes: vei:Veis_4893

5. sedoheptulose 7-phosphate isomerase (rxn13947_c), EC 5.3.1.28
   Sedoheptulose7-phosphate ⇌ D-Glycero-D-manno-heptose7-phosphate  (cytosol)
   Genes: aori:SD37_16250

6. D-glycero-D-manno-heptose 7-phosphate kinase (rxn13941_c), EC 2.7.1.167
   D-Glycero-D-manno-heptose7-phosphate + ATP ⇌ D-Glycero-D-manno-heptose1-7-bisphosphate + ADP + H+  (cytosol)
   Genes: mpa:MAP_3252 or acti:UA75_10395 or nfa:NFA_23920

7. D-Glycero-Beta-D-Manno-Heptose 1,7-Bisphosphate 7-Phosphohydrolase (rxn03919_c), EC 3.1.3.82
   H2O + D-Glycero-D-manno-heptose1-7-bisphosphate ⇌ Phosphate + D-Glycero-D-manno-heptose1-phosphate  (cytosol)
   Genes: nfa:NFA_23940

8. D-glycero-D-manno-hepose 1-phosphate adenyltransferase (rxn13940_c), EC 2.7.7.70
   D-Glycero-D-manno-heptose1-phosphate + ATP → ADP-D-glycero-D-manno-heptose + PPi  (cytosol)
   Genes: mpa:MAP_3252 or acti:UA75_10395 or nfa:NFA_23920

9. D-glycero-alpha-D-manno-heptose 7-phosphate aldose-ketose-isomerase (rxn16611_c), EC 5.3.1.28
   Sedoheptulose7-phosphate ⇌ (5R)-5-[(1R)-1-hydroxy-2-(phosphonatooxy)ethyl]-alpha-D-lyxopyranose  (cytosol)
   Genes: aori:SD37_16250